Organism: Prevotella vespertina. Proteins placed by automatic annotation (unreviewed entries).

Sub-pathway: protein N(6)-(lipoyl)lysine from lipoate
Step 1 of 2: lipoate--protein ligase (EC 6.3.1.20). Genes: lipA (F0475_11540, A0A7C9HFG4)
  L-lysyl-[lipoyl-carrier protein] + (R)-lipoate + ATP = N(6)-[(R)-lipoyl]-L-lysyl-[lipoyl-carrier protein] + AMP + diphosphate + H(+) [RHEA:49288]

Pathway: protein lipoylation via exogenous pathway (protein modification) in Prevotella vespertina.
